MapMan bin: Phytohormone action > brassinosteroid > perception and signal transduction > transcription factor (BES/BZR)
Species: Saccharum spontaneum
Database: MapMan bin assignment (PLAZA 5.0)
Identifier: 11.3.2.4
Parent bin: Phytohormone action > brassinosteroid > perception and signal transduction

Genes assigned to this bin (19):
Sspon.01G0003240-1A, Sspon.01G0003240-2B, Sspon.01G0003240-3C, Sspon.01G0003240-4D, Sspon.02G0004470-1A, Sspon.02G0004470-2B, Sspon.02G0004470-3C, Sspon.02G0004470-4D, Sspon.03G0023530-1T, Sspon.03G0023530-2B, Sspon.03G0023530-3C, Sspon.03G0023530-4D, Sspon.04G0014570-1A, Sspon.04G0014570-3C, Sspon.04G0014570-4D, Sspon.04G0014580-1A, Sspon.04G0014580-2D, Sspon.08G0007630-1A, Sspon.08G0007630-2B
